Pathway: Dopaminergic synapse - Camelus dromedarius (Arabian camel)
KEGG pathway cdk04728
Organism: Camelus dromedarius (Arabian camel) (Eukaryotes > Animals > Mammals > Artiodactyla)
The steps and any description are KEGG's general ones. This genome's genes are matched to them by orthology.
Class: Organismal Systems > Nervous system

[Interactions and regulation (reference wiring, genes placed by orthology)]
* Dopamine activates DRD2, DRD1, DRD5 and DRD3/DRD4.
* DRD2 indirectly inhibits TH.
* DRD5 activates 105087414 [GNAQ] and GNAS/GNAL/105095655 [GNAS].
* GNAS/GNAL/105095655 [GNAS] activates ADCY5.
* ADCY5 activates 3',5'-Cyclic AMP.
* 3',5'-Cyclic AMP activates PRKACB/PRKACA.
* PRKACB/PRKACA activates CREB1 group (CREB1, ATF2, ATF4, CREB3L4, CREB3L2, CREB3, CREB3L3, CREB3L1, CREB5, ATF6B), PPP1R1B, CACNA1C/CACNA1D, GRIN2A/GRIN2B and GRIA1 group (GRIA1, GRIA2, GRIA3, GRIA4) by phosphorylation.
* PRKACB/PRKACA indirectly activates MAPK11 group (MAPK11, MAPK12, MAPK13, MAPK14, MAPK10, MAPK8, MAPK9).
* PRKACB/PRKACA inhibits SCN1A by phosphorylation.
* MAPK11 group activates FOS.
* PPP1R1B inhibits PPP1CB/PPP1CC/PPP1CA.
* PPP1CB/PPP1CC/PPP1CA inhibits CACNA1C/CACNA1D, GRIN2A/GRIN2B and GRIA1 group by dephosphorylation.
* 105087414 [GNAQ] activates PLCB2 group (PLCB2, PLCB1, PLCB4, PLCB3).
* PLCB2 group activates D-myo-Inositol 1,4,5-trisphosphate and Diacylglycerol.
* D-myo-Inositol 1,4,5-trisphosphate activates ITPR1/ITPR2/ITPR3.
* Diacylglycerol activates PRKCA/PRKCB/PRKCG.
* PRKCA/PRKCB/PRKCG activates FOS.
* DRD1 activates 105087414 [GNAQ] and GNAS/GNAL/105095655 [GNAS].
* DRD1 binds CALY.
* DRD2 activates SLC6A3.
* DRD2 activates GNAI3 group (GNAI3, GNAI2, GNAI1, GNAO1, GNB1, GNB2, GNB3, GNB4, GNB5, GNG3, GNG4, GNG5, GNG7, GNG8, GNG10, GNG11, GNG14, GNG12, GNG13, GNGT1, GNGT2, 116156024 [GNG4]) and the complex of ARRB1/ARRB2 + PPP2CA group (PPP2CA, PPP2CB, PPP2R1A, PPP2R1B, PPP2R2C, PPP2R2B, PPP2R2A, PPP2R3A, PPP2R3C, PPP2R3B, PPP2R5E, PPP2R5D, PPP2R5A, PPP2R5B, PPP2R5C).
* GNAI3 group activates KCNJ3 group (KCNJ3, KCNJ6, KCNJ9, KCNJ5) and PLCB2 group.
* GNAI3 group inhibits CACNA1A/CACNA1B, SCN1A and ADCY5.
* DRD3/DRD4 activates GNAI3 group.
* Calcium cation activates CALM2 group (CALM2, CALML4, CALM1, CALM3, CALML6, CALML5), PRKCA/PRKCB/PRKCG and CREB1 group.
* CALM2 group activates PPP3CA/PPP3CB/PPP3CC and CAMK2D group (CAMK2D, CAMK2B, CAMK2G, CAMK2A).
* PPP3CA/PPP3CB/PPP3CC inhibits PPP1R1B and CACNA1C/CACNA1D by dephosphorylation.
* PPP2CA group inhibits AKT2/AKT3/AKT1 by dephosphorylation.
* AKT2/AKT3/AKT1 inhibits GSK3A/GSK3B by phosphorylation.
* GSK3A/GSK3B indirectly inhibits GRIN2A/GRIN2B and the complex of KIF5C/KIF5B/KIF5A + GRIA1 group.
* GSK3A/GSK3B indirectly activates the complex of CLOCK + BMAL1.

[Genes]
* 105085263: amine oxidase [flavin-containing] A [K00274; EC 1.4.3.4]
* MAOB (105085264): amine oxidase [flavin-containing] B [K00274; EC 1.4.3.4]
* TH (105106406): tyrosine 3-monooxygenase [K00501; EC 1.14.16.2]
* TOMT (105098118): transmembrane O-methyltransferase [K00545; EC 2.1.1.6]
* COMT (105106445): catechol O-methyltransferase [K00545; EC 2.1.1.6]
* DDC (105105292): LOW QUALITY PROTEIN: aromatic-L-amino-acid decarboxylase [K01593; EC 4.1.1.28, 4.1.1.105]
* CALM2 (105092364): calmodulin-2 [K02183]
* CALML4 (105093281): calmodulin-like protein 4 isoform X1 [K02183]
* CALM1 (105096001): calmodulin-1 [K02183]
* CALM3 (105104026): calmodulin-3 [K02183]
* CALML6 (105105602): LOW QUALITY PROTEIN: calmodulin-like protein 6 [K02183]
* CALML5 (116147086): calmodulin-like [K02183]
* CLOCK (105091544): circadian locomoter output cycles protein kaput isoform X1 [K02223; EC 2.3.1.48]
* BMAL1 (105086694): aryl hydrocarbon receptor nuclear translocator-like protein 1 isoform X1 [K02296]
* PRKCA (105092299): protein kinase C alpha type isoform X1 [K02677; EC 2.7.11.13]
* GSK3B (105090321): glycogen synthase kinase-3 beta isoform X1 [K03083; EC 2.7.11.26]
* PPP2R1A (105092005): serine/threonine-protein phosphatase 2A 65 kDa regulatory subunit A alpha isoform [K03456]
* PPP2R1B (105094015): serine/threonine-protein phosphatase 2A 65 kDa regulatory subunit A beta isoform isoform X1 [K03456]
* DRD1 (105101941): D(1A) dopamine receptor [K04144]
* DRD2 (105091720): D(2) dopamine receptor isoform X2 [K04145]
* DRD3 (105093194): D(3) dopamine receptor isoform X1 [K04146]
* DRD4 (105105453): LOW QUALITY PROTEIN: D(4) dopamine receptor [K04147]
* CACNA1A (105100784): LOW QUALITY PROTEIN: voltage-dependent P/Q-type calcium channel subunit alpha-1A [K04344]
* PRKACB (105095035): cAMP-dependent protein kinase catalytic subunit beta isoform X1 [K04345; EC 2.7.11.11]
* PRKACA (105100776): cAMP-dependent protein kinase catalytic subunit alpha [K04345; EC 2.7.11.11]
* GNG14 (105104066): putative guanine nucleotide-binding protein G(I)/G(S)/G(O) subunit gamma-14 isoform X3 [K04347]
* GNG12 (116156911): guanine nucleotide-binding protein G(I)/G(S)/G(O) subunit gamma-12 [K04347]
* PPP3CA (105089593): serine/threonine-protein phosphatase 2B catalytic subunit alpha isoform isoform X1 [K04348; EC 3.1.3.16]
* PPP3CB (105092463): serine/threonine-protein phosphatase 2B catalytic subunit beta isoform isoform X1 [K04348; EC 3.1.3.16]
* PPP3CC (105102643): serine/threonine-protein phosphatase 2B catalytic subunit gamma isoform isoform X1 [K04348; EC 3.1.3.16]
* PPP2R2C (105085129): protein phosphatase 2, regulatory subunit B, gamma isoform X1 [K04354]
* PPP2R2B (105097761): serine/threonine-protein phosphatase 2A 55 kDa regulatory subunit B beta isoform isoform X2 [K04354]
* PPP2R2A (105102343): serine/threonine-protein phosphatase 2A 55 kDa regulatory subunit B alpha isoform isoform X2 [K04354]
* ATF4 (105091928): cyclic AMP-dependent transcription factor ATF-4 [K04374]
* FOS (105086086): proto-oncogene c-Fos [K04379]
* PPP2CA (105090279): serine/threonine-protein phosphatase 2A catalytic subunit alpha isoform [K04382; EC 3.1.3.16]
* PPP2CB (105095814): serine/threonine-protein phosphatase 2A catalytic subunit beta isoform [K04382; EC 3.1.3.16]
* ARRB1 (105098223): beta-arrestin-1 isoform X1 [K04439]
* ARRB2 (105101482): beta-arrestin-2 [K04439]
* MAPK10 (105091591): mitogen-activated protein kinase 10 isoform X4 [K04440; EC 2.7.11.24]
* MAPK8 (105094659): mitogen-activated protein kinase 8 isoform X1 [K04440; EC 2.7.11.24]
* MAPK9 (105100625): mitogen-activated protein kinase 9 isoform X1 [K04440; EC 2.7.11.24]
* MAPK11 (105090355): mitogen-activated protein kinase 11 [K04441; EC 2.7.11.24]
* MAPK12 (105090356): mitogen-activated protein kinase 12 isoform X1 [K04441; EC 2.7.11.24]
* MAPK13 (105101337): mitogen-activated protein kinase 13 isoform X2 [K04441; EC 2.7.11.24]
* MAPK14 (105101338): mitogen-activated protein kinase 14 isoform X1 [K04441; EC 2.7.11.24]
* ATF2 (105097571): cyclic AMP-dependent transcription factor ATF-2 [K04450]
* AKT2 (105093393): RAC-beta serine/threonine-protein kinase isoform X1 [K04456; EC 2.7.11.1]
* AKT3 (105099264): RAC-gamma serine/threonine-protein kinase isoform X3 [K04456; EC 2.7.11.1]
* AKT1 (105104845): RAC-alpha serine/threonine-protein kinase isoform X1 [K04456; EC 2.7.11.1]
* CAMK2D (105089916): calcium/calmodulin-dependent protein kinase type II subunit delta isoform X8 [K04515; EC 2.7.11.17]
* CAMK2B (105092345): calcium/calmodulin-dependent protein kinase type II subunit beta isoform X1 [K04515; EC 2.7.11.17]
* CAMK2G (105092453): calcium/calmodulin-dependent protein kinase type II subunit gamma [K04515; EC 2.7.11.17]
* CAMK2A (105098484): calcium/calmodulin-dependent protein kinase type II subunit alpha isoform X1 [K04515; EC 2.7.11.17]
* GNAO1 (105096168): guanine nucleotide-binding protein G(o) subunit alpha isoform X1 [K04534]
* GNB1 (105105557): guanine nucleotide-binding protein G(I)/G(S)/G(T) subunit beta-1 [K04536]
* GNB2 (105088562): guanine nucleotide-binding protein G(I)/G(S)/G(T) subunit beta-2 [K04537]
* GNB4 (105085924): guanine nucleotide-binding protein subunit beta-4 [K04538]
* GNB5 (105086620): guanine nucleotide-binding protein subunit beta-5 [K04539]
* GNG3 (105091500): guanine nucleotide-binding protein G(I)/G(S)/G(O) subunit gamma-3 [K04540]
* GNG4 (105088827): guanine nucleotide-binding protein G(I)/G(S)/G(O) subunit gamma-4 [K04541]
* 116156024: guanine nucleotide-binding protein G(I)/G(S)/G(O) subunit gamma-4 [K04541]
* GNG5 (105095042): LOW QUALITY PROTEIN: guanine nucleotide-binding protein G(I)/G(S)/G(O) subunit gamma-5 [K04542]
* GNG7 (116148370): guanine nucleotide-binding protein G(I)/G(S)/G(O) subunit gamma-7 [K04543]
* GNG8 (105104028): guanine nucleotide-binding protein G(I)/G(S)/G(O) subunit gamma-8 isoform X5 [K04544]
* GNG10 (116152527): guanine nucleotide-binding protein G(I)/G(S)/G(O) subunit gamma-10 [K04545]
* GNG11 (105088740): guanine nucleotide-binding protein G(I)/G(S)/G(O) subunit gamma-11 [K04546]
* GNG13 (105098452): guanine nucleotide-binding protein G(I)/G(S)/G(O) subunit gamma-13 [K04547]
* GNGT1 (105088741): guanine nucleotide-binding protein G(T) subunit gamma-T1 [K04548]
* GNGT2 (116157907): guanine nucleotide-binding protein G(I)/G(S)/G(O) subunit gamma-T2 isoform X1 [K04549]
* GNAI3 (105085647): guanine nucleotide-binding protein G(i) subunit alpha [K04630]
* GNAI2 (105087520): guanine nucleotide-binding protein G(i) subunit alpha-2 [K04630]
* GNAI1 (105100375): guanine nucleotide-binding protein G(i) subunit alpha-1 [K04630]
* 105095655: neuroendocrine secretory protein 55 [K04632]
* GNAS (105095656): LOW QUALITY PROTEIN: guanine nucleotide-binding protein G(s) subunit alpha isoforms XLas [K04632]
* GNAL (105086482): guanine nucleotide-binding protein G(olf) subunit alpha [K04633]
* 105087414: guanine nucleotide-binding protein G(q) subunit alpha isoform X1 [K04634]
* SCN1A (105091051): voltage-gated sodium channel type I alpha [K04833]
* CACNA1B (105102103): LOW QUALITY PROTEIN: voltage-dependent N-type calcium channel subunit alpha-1B [K04849]
* CACNA1C (105100748): voltage-dependent L-type calcium channel subunit alpha-1C isoform X1 [K04850]
* CACNA1D (105093176): voltage-dependent L-type calcium channel subunit alpha-1D isoform X1 [K04851]
* ITPR1 (105093156): inositol 1,4,5-trisphosphate receptor type 1 isoform X2 [K04958]
* ITPR2 (105102013): inositol 1,4,5-trisphosphate receptor type 2 [K04959]
* ITPR3 (105101373): inositol 1,4,5-trisphosphate receptor type 3 isoform X1 [K04960]
* KCNJ3 (105093719): G protein-activated inward rectifier potassium channel 1 isoform X1 [K04997]
* KCNJ5 (105094272): G protein-activated inward rectifier potassium channel 4 [K04999]
* KCNJ6 (105103945): G protein-activated inward rectifier potassium channel 2 [K05000]
* KCNJ9 (105100147): G protein-activated inward rectifier potassium channel 3 [K05002]
* SLC6A3 (105102174): LOW QUALITY PROTEIN: sodium-dependent dopamine transporter [K05036]
* GRIA1 (105095156): glutamate receptor 1 isoform X1 [K05197]
* GRIA2 (105101175): glutamate receptor 2 isoform X3 [K05198]
* GRIA3 (105098887): glutamate receptor 3 isoform X1 [K05199]
* GRIA4 (105095418): glutamate receptor 4 isoform X1 [K05200]
* GRIN2A (105089056): glutamate receptor ionotropic, NMDA 2A [K05209]
* GRIN2B (105096536): glutamate receptor ionotropic, NMDA 2B [K05210]
* DRD5 (105085135): D(1B) dopamine receptor [K05840]
* PLCB2 (105096910): LOW QUALITY PROTEIN: 1-phosphatidylinositol 4,5-bisphosphate phosphodiesterase beta-2 [K05858; EC 3.1.4.11]
* PLCB1 (105101292): 1-phosphatidylinositol 4,5-bisphosphate phosphodiesterase beta-1 isoform X1 [K05858; EC 3.1.4.11]
* PLCB4 (105101500): 1-phosphatidylinositol 4,5-bisphosphate phosphodiesterase beta-4 isoform X1 [K05858; EC 3.1.4.11]
* PLCB3 (105101545): 1-phosphatidylinositol 4,5-bisphosphate phosphodiesterase beta-3 isoform X4 [K05858; EC 3.1.4.11]
* CREB1 (105093562): cyclic AMP-responsive element-binding protein 1 isoform X2 [K05870]
* PPP1CB (105098564): serine/threonine-protein phosphatase PP1-beta catalytic subunit [K06269; EC 3.1.3.16]
* PPP1CC (105102484): serine/threonine-protein phosphatase PP1-gamma catalytic subunit isoform X1 [K06269; EC 3.1.3.16]
* PPP1CA (105104430): LOW QUALITY PROTEIN: serine/threonine-protein phosphatase PP1-alpha catalytic subunit [K06269; EC 3.1.3.16]
* GNB3 (105098202): guanine nucleotide-binding protein G(I)/G(S)/G(T) subunit beta-3 [K07825]
* ADCY5 (105090284): LOW QUALITY PROTEIN: adenylate cyclase type 5 [K08045; EC 4.6.1.1]
* SLC18A2 (105095097): synaptic vesicular amine transporter [K08155]
* SLC18A1 (105102901): chromaffin granule amine transporter [K08155]
* GSK3A (105090220): glycogen synthase kinase-3 alpha isoform X1 [K08822; EC 2.7.11.26]
* CREB5 (105095833): cyclic AMP-responsive element-binding protein 5 isoform X1 [K09047]
* CREB3L4 (105089327): cyclic AMP-responsive element-binding protein 3-like protein 4 isoform X1 [K09048]
* CREB3L2 (105091622): cyclic AMP-responsive element-binding protein 3-like protein 2 [K09048]
* CREB3 (105102288): cyclic AMP-responsive element-binding protein 3 [K09048]
* CREB3L3 (105105303): cyclic AMP-responsive element-binding protein 3-like protein 3 isoform X1 [K09048]
* CREB3L1 (105106926): cyclic AMP-responsive element-binding protein 3-like protein 1 [K09048]
* ATF6B (105090854): cyclic AMP-dependent transcription factor ATF-6 beta [K09049]
* KIF5C (105084640): LOW QUALITY PROTEIN: kinesin heavy chain [K10396; EC 5.6.1.3]
* KIF5B (105086860): kinesin-1 heavy chain isoform X1 [K10396; EC 5.6.1.3]
* KIF5A (105100340): kinesin heavy chain isoform X3 [K10396; EC 5.6.1.3]
* PPP2R3A (105085282): serine/threonine-protein phosphatase 2A regulatory subunit B'' subunit alpha isoform X3 [K11583]
* PPP2R3C (105094168): serine/threonine-protein phosphatase 2A regulatory subunit B'' subunit gamma isoform X1 [K11583]
* PPP2R3B (105103741): serine/threonine-protein phosphatase 2A regulatory subunit B'' subunit beta isoform X1 [K11583]
* PPP2R5E (105086205): serine/threonine-protein phosphatase 2A 56 kDa regulatory subunit epsilon isoform isoform X1 [K11584]
* PPP2R5D (105088611): serine/threonine-protein phosphatase 2A 56 kDa regulatory subunit delta isoform [K11584]
* PPP2R5A (105099311): serine/threonine-protein phosphatase 2A 56 kDa regulatory subunit alpha isoform [K11584]
* PPP2R5B (105102628): serine/threonine-protein phosphatase 2A 56 kDa regulatory subunit beta isoform isoform X1 [K11584]
* PPP2R5C (105105619): serine/threonine-protein phosphatase 2A 56 kDa regulatory subunit gamma isoform isoform X1 [K11584]
* CALY (105104588): neuron-specific vesicular protein calcyon [K15493]
* PPP1R1B (105099045): protein phosphatase 1 regulatory subunit 1B isoform X1 [K15494]
* PRKCB (105094833): protein kinase C beta type isoform X1 [K19662; EC 2.7.11.13]
* PRKCG (105103265): protein kinase C gamma type [K19663; EC 2.7.11.13]
